# Polyketide sugar unit biosynthesis - Clavibacter capsici
KEGG pathway ccap00523
Organism: Clavibacter capsici (Prokaryotes > Bacteria > Actinomycetota > Clavibacter)
Projected from a reference pathway through KEGG orthologs, so not all of it need apply to this organism.
Class: Metabolism > Metabolism of terpenoids and polyketides

dTDP-L-Rha biosynthesis, Glc-1P => dTDP-L-Rha (module M00793, complete in this genome):
Step 1: D-Glucose 1-phosphate => dTDP-glucose. dTTP + D-Glucose 1-phosphate <=> Diphosphate + dTDP-glucose (R02328, EC 2.7.7.24). Catalysed by glucose-1-phosphate thymidylyltransferase: AES38_04610.
Step 2: dTDP-glucose => dTDP-4-oxo-6-deoxy-D-glucose. dTDP-glucose <=> dTDP-4-oxo-6-deoxy-D-glucose + H2O (R06513, EC 4.2.1.46). Catalysed by dTDP-glucose 4,6-dehydratase: AES38_04595.
Step 3: dTDP-4-oxo-6-deoxy-D-glucose <=> dTDP-4-dehydro-beta-L-rhamnose (R06514, EC 5.1.3.13). Catalysed by dTDP-4-dehydrorhamnose 3,5-epimerase: AES38_04605.
Step 4: dTDP-4-dehydro-beta-L-rhamnose => dTDP-L-rhamnose. dTDP-L-rhamnose + NADP+ <=> dTDP-4-dehydro-beta-L-rhamnose + NADPH + H+ (R02777, EC 1.1.1.133). Catalysed by dTDP-4-dehydrorhamnose reductase: AES38_04590.

Further reactions:
- dTDP-6-deoxy-beta-L-talose <=> dTDP-L-rhamnose (R10279, EC 5.1.3.25). Catalysed by dTDP-L-rhamnose 4-epimerase: AES38_11205.

Modules complete in this genome:
- dTDP-L-Rha biosynthesis, Glc-1P => dTDP-L-Rha (M00793)
